One subsystem of EMBL GEMs Sphingopyxis baekryungensis DSM 16222, a genome-scale metabolic model of Sphingopyxis baekryungensis DSM 16222: 19 reactions and 21 genes.
The model file names no subsystems; reactions are grouped by the subsystem or pathway that their identifiers have in BiGG, VMH, KEGG or MetaCyc, so a group may be only a fragment of its pathway.

- Ethanol + Nicotinamide adenine dinucleotide phosphate <=> Acetaldehyde + H+ + Nicotinamide adenine dinucleotide phosphate - reduced in the cytosol. Alcohol dehydrogenase (ethanol, NADP) (EC 1.1.1.1, 1.1.1.184, 1.1.1.2), encoded by WP_022673889.1.
- D-Glycerate 2-phosphate <=> H2O + Phosphoenolpyruvate in the cytosol. Enolase (EC 4.2.1.11), encoded by WP_022672769.1.
- ADP + H+ + Phosphoenolpyruvate => ATP + Pyruvate in the cytosol. Pyruvate kinase (EC 2.7.1.40), encoded by WP_022672517.1 or WP_022673175.1.
- Coenzyme A + Nicotinamide adenine dinucleotide + Pyruvate => Acetyl-CoA + CO2 + Nicotinamide adenine dinucleotide - reduced in the cytosol. Pyruvate dehydrogenase (EC 2.3.1.12), encoded by WP_022673805.1 and WP_022673806.1 and WP_022673809.1 and WP_028971504.1.
- Coenzyme A + Pyruvate + 2 Oxidized ferredoxin => Acetyl-CoA + CO2 + H+ + 2 Reduced ferredoxin in the cytosol. Pyruvate-ferredoxin oxidoreductase (EC 1.2.7.1, 1.2.7.11), no gene assigned.
- D-Fructose 1,6-bisphosphate <=> Dihydroxyacetone phosphate + Glyceraldehyde 3-phosphate in the cytosol. Fructose-bisphosphate aldolase (EC 4.1.2.13), encoded by WP_022672425.1.
- Dihydroxyacetone phosphate <=> Glyceraldehyde 3-phosphate in the cytosol. Triose-phosphate isomerase (EC 5.3.1.1), encoded by WP_022672383.1.
- Glyceraldehyde 3-phosphate + Nicotinamide adenine dinucleotide + Phosphate <=> 3-Phospho-D-glyceroyl phosphate + H+ + Nicotinamide adenine dinucleotide - reduced in the cytosol. Glyceraldehyde-3-phosphate dehydrogenase (EC 1.2.1.59), encoded by WP_022672427.1.
- 3-Phospho-D-glyceroyl phosphate + H+ + Nicotinamide adenine dinucleotide phosphate - reduced => Glyceraldehyde 3-phosphate + Nicotinamide adenine dinucleotide phosphate + Phosphate in the cytosol. Glyceraldehyde-3-phosphate dehydrogenase (NAD(P)+) (phosphorylating) (EC 1.2.1.59), encoded by WP_022672427.1.
- D-Fructose 1,6-bisphosphate + H2O => D-Fructose 6-phosphate + Phosphate in the cytosol. Fructose-bisphosphatase (EC 3.1.3.11), encoded by WP_022671646.1 or WP_022672914.1.
- Beta D glucose 6 phosphate <=> D-Fructose 6-phosphate in the cytosol. Glucose 6 phosphate isomerase (EC 5.3.1.9), encoded by WP_022672342.1.
- D-Glucose 6-phosphate <=> D-Fructose 6-phosphate in the cytosol. Glucose-6-phosphate isomerase (EC 5.3.1.9), encoded by WP_022672342.1.
- Nicotinamide adenine dinucleotide + Dihydrolipolprotein => H+ + Nicotinamide adenine dinucleotide - reduced + Lipoylprotein in the cytosol. Glycine-cleavage complex (EC 1.8.1.4), encoded by WP_022673307.1 or WP_028971504.1.
- ATP + D-Glucose => ADP + D-Glucose 6-phosphate + H+ in the cytosol. Hexokinase (D-glucose:ATP) (EC 2.7.1.2), encoded by WP_022673508.1.
- GTP + Oxaloacetate => CO2 + GDP + Phosphoenolpyruvate in the cytosol. PEPCK re (EC 4.1.1.32), encoded by WP_022672589.1.
- D-Glycerate 2-phosphate <=> 3-Phospho-D-glycerate in the cytosol. Phosphoglycerate mutase (EC 5.4.2.12), encoded by WP_022673181.1 or WP_022674366.1.
- Glycogen + Phosphate => D-Glucose 1-phosphate in the cytosol. Glycogen phosphorylase, no gene assigned.
- ATP + D-Glucose 1-phosphate + H+ => ADPglucose + Diphosphate in the cytosol. Glucose-1-phosphate adenylyltransferase (EC 2.7.7.27), encoded by WP_022671810.1.
- ADPglucose => ADP + Glycogen + H+ in the cytosol. Glycogen synthase (ADPGlc) (EC 2.4.1.21), encoded by WP_084488979.1.

Genes: WP_022673889.1, WP_022672769.1, WP_022672425.1, WP_022671646.1, WP_022672914.1, WP_022672342.1, WP_022672427.1, WP_022673307.1, WP_028971504.1, WP_084488979.1, WP_022671810.1, WP_022673508.1, WP_022673805.1, WP_022673806.1, WP_022673809.1, WP_022672589.1, WP_022673181.1, WP_022674366.1, WP_022672517.1, WP_022673175.1, WP_022672383.1

Subsystem: Glycolysis / Gluconeogenesis